Methylamine degradation in Desulfonema ishimotonii

Class: One-carbon metabolism. Proteins placed by automatic annotation (unreviewed entries).

Other members. Genes: DENIS_0944 (A0A401FSP8), DENIS_4536 (A0A401G2R8)
